Organism: Brugia pahangi. Proteins placed by automatic annotation (unreviewed entries).

Member: 3-hydroxyisobutyryl-CoA hydrolase (EC 3.1.2.4). Genes: BPAG_LOCUS8369 (A0A0N4TJD4)
  3-hydroxy-2-methylpropanoyl-CoA + H2O = 3-hydroxy-2-methylpropanoate + CoA + H(+) [RHEA:20888]

Pathway: L-valine degradation (amino-acid degradation) in Brugia pahangi.
